Organism: Filifactor alocis ATCC 35896, genome GCF_000163895.2 (Clostridia); 9 of 18 orthologous groups of one pathway present.

- GpsA, Glycerol-3-phosphate dehydrogenase (COG0240; EC 1.1.1.94): HMPREF0389_RS05970 (WP_014262729.1, 334 aa)
- GldA, Glycerol dehydrogenase (COG0371; EC 1.1.1.6): HMPREF0389_RS05720 (WP_014262679.1, 369 aa)
- Dxr, 1-deoxy-D-xylulose 5-phosphate reductoisomerase (COG0743; EC 1.1.1.267): HMPREF0389_RS06925 (WP_014262915.1, 383 aa)
- IspA, Geranylgeranyl pyrophosphate synthase (COG0142; EC 2.5.1.10): HMPREF0389_RS00605 (WP_014261801.1, 296 aa)
- IspD, 2-C-methyl-D-erythritol 4-phosphate cytidylyltransferase (COG1211; EC 2.7.7.60): HMPREF0389_RS03625 (WP_049770198.1, 230 aa)
- IspE, 4-diphosphocytidyl-2-C-methyl-D-erythritol 2-phosphate synthase (COG1947; EC 2.7.1.148): HMPREF0389_RS00495 (WP_014261779.1, 291 aa)
- IspF, 2-C-methyl-D-erythritol 2,4-cyclodiphosphate synthase (COG0245; EC 4.6.1.12): HMPREF0389_RS03620 (WP_041250781.1, 157 aa)
- IspG, 4-hydroxy-3-methylbut-2-enyl diphosphate synthase IspG/GcpE (COG0821; EC 1.17.7.1;EC 1.17.7.3): HMPREF0389_RS02615 (WP_041250955.1, 348 aa)
- IspH, 4-Hydroxy-3-methylbut-2-enyl diphosphate reductase IspH (COG0761; EC 1.17.7.4): HMPREF0389_RS06080 (WP_014262750.1, 281 aa)
Not found in this genome: GlpA (COG0578), DAK1 (COG2376), PksG (COG3425), HMG1 (COG1257), ERG12 (COG1577), ERG8 (COG3890), MVD1 (COG3407), Idi (COG1443), LldD (COG1304)

Pathway or system: Isoprenoid biosynthesis.
